Glycosylphosphatidylinositol-anchor biosynthesis in Pseudonocardia benzenivorans CB1190

Class: Glycolipid biosynthesis. Proteins placed by automatic annotation (unreviewed entries).

Other members. Genes: Psed_0361 (F4CS74), Psed_0364 (F4CS77)
